Fatty Acid Degradation in Oceanobacillus timonensis Marseille P3532
Subsystem of EMBL GEMs Oceanobacillus timonensis Marseille P3532, a genome-scale metabolic model of Oceanobacillus timonensis Marseille P3532. It holds 3 reactions and 8 genes.
The model file names no subsystems; reactions are grouped by the subsystem or pathway that their identifiers have in BiGG, VMH, KEGG or MetaCyc, so a group may be only a fragment of its pathway.

1. Acyl-CoA dehydrogenase (butanoyl-CoA) (ACOAD1), EC 1.3.99.2
   Crotonoyl-CoA + H+ + Nicotinamide adenine dinucleotide - reduced -> Butanoyl-CoA + Nicotinamide adenine dinucleotide  (cytosol)
   Genes: WP_080872322.1 or WP_080874541.1 or WP_080875167.1 or WP_080875790.1 or WP_080876193.1

2. Acyl-CoA dehydrogenase (hexanoyl-CoA) (ACOAD2), EC 1.3.1.44
   H+ + Trans-Hex-2-enoyl-CoA + Nicotinamide adenine dinucleotide - reduced -> Hexanoyl-CoA (n-C6:0CoA) + Nicotinamide adenine dinucleotide  (cytosol)
   Genes: WP_080872322.1 or WP_080876193.1

3. Fatty acid  CoA ligase  tetradecanoate (FACOAL140)
   ATP + Coenzyme A + Tetradecanoate (n-C14:0) -> AMP + Diphosphate + Tetradecanoyl-CoA (n-C14:0CoA)  (cytosol)
   Genes: WP_080872765.1 or WP_080873965.1 or WP_080874195.1

Genes: WP_080872322.1, WP_080874541.1, WP_080875167.1, WP_080875790.1, WP_080876193.1, WP_080872765.1, WP_080873965.1, WP_080874195.1